Organism: Psittacicella hinzii. Proteins placed by automatic annotation (unreviewed entries).

Sub-pathway: (S)-tetrahydrodipicolinate from L-aspartate
Step 1 of 4: aspartate kinase (EC 2.7.2.4). Genes: CKF54_01365 (A0A3A1Y795), CKF58_02040 (A0A3A1YME0)
  L-aspartate + ATP = 4-phospho-L-aspartate + ADP [RHEA:23776]
Step 1 of 4: aspartate kinase (EC 2.7.2.4); homoserine dehydrogenase (EC 1.1.1.3). Genes: CKF54_01135 (A0A3A1Y9A0), CKF58_01450 (A0A3A1YRH7)
  L-aspartate + ATP = 4-phospho-L-aspartate + ADP [RHEA:23776]
  L-homoserine + NADP(+) = L-aspartate 4-semialdehyde + NADPH + H(+) [RHEA:15761]
  L-homoserine + NAD(+) = L-aspartate 4-semialdehyde + NADH + H(+) [RHEA:15757]
Step 2 of 4: aspartate-semialdehyde dehydrogenase (EC 1.2.1.11). Genes: asd (CKF54_07585, A0A3A1Y516), asd (CKF58_01375, A0A3A1YTU2)
  L-aspartate 4-semialdehyde + phosphate + NADP(+) = 4-phospho-L-aspartate + NADPH + H(+) [RHEA:24284]
Step 3 of 4: 4-hydroxy-tetrahydrodipicolinate synthase (EC 4.3.3.7). Genes: dapA (CKF54_06110, A0A3A1Y0P0), dapA (CKF58_06925, A0A3A1YGM3)
  L-aspartate 4-semialdehyde + pyruvate = (2S,4S)-4-hydroxy-2,3,4,5-tetrahydrodipicolinate + H2O + H(+) [RHEA:34171]
Step 4 of 4: 4-hydroxy-tetrahydrodipicolinate reductase (EC 1.17.1.8). Genes: dapB (CKF54_04980, A0A3A1Y8C9), dapB (CKF58_03505, A0A3A1YNC4)
  (S)-2,3,4,5-tetrahydrodipicolinate + NADP(+) + H2O = (2S,4S)-4-hydroxy-2,3,4,5-tetrahydrodipicolinate + NADPH + H(+) [RHEA:35331]
  (S)-2,3,4,5-tetrahydrodipicolinate + NAD(+) + H2O = (2S,4S)-4-hydroxy-2,3,4,5-tetrahydrodipicolinate + NADH + H(+) [RHEA:35323]

Sub-pathway: LL-2,6-diaminopimelate from (S)-tetrahydrodipicolinate (succinylase route)
Step 1 of 3: 2,3,4,5-tetrahydropyridine-2,6-dicarboxylate N-succinyltransferase (EC 2.3.1.117). Genes: dapD (CKF54_03735, A0A3A1Y3V1), dapD (CKF58_07365, A0A3A1YB99)
  (S)-2,3,4,5-tetrahydrodipicolinate + succinyl-CoA + H2O = (S)-2-succinylamino-6-oxoheptanedioate + CoA [RHEA:17325]

Sub-pathway: DL-2,6-diaminopimelate from LL-2,6-diaminopimelate
Step 1 of 1: diaminopimelate epimerase (EC 5.1.1.7). Genes: dapF (CKF54_05980, A0A3A1Y0S1), dapF (CKF58_01735, A0A3A1YTG5)
  (2S,6S)-2,6-diaminopimelate = meso-2,6-diaminopimelate [RHEA:15393]

Sub-pathway: L-lysine from DL-2,6-diaminopimelate
Step 1 of 1: diaminopimelate decarboxylase (EC 4.1.1.20). Genes: lysA (CKF54_07020, A0A3A1Y137), lysA (CKF58_08210, A0A3A1Y9N8)
  meso-2,6-diaminopimelate + H(+) = L-lysine + CO2 [RHEA:15101]

Pathway: L-lysine biosynthesis via DAP pathway (amino-acid biosynthesis) in Psittacicella hinzii.
